Oxidative phosphorylation in Chitinilyticum piscinae

Class: Energy metabolism. Proteins placed by automatic annotation (unreviewed entries).

Member: cytochrome-c oxidase (EC 7.1.1.9). Genes: ccoN (INR99_10065, A0A8J7G1K2), ctaD (INR99_14200, A0A8J7KBR0)
  4 Fe(II)-[cytochrome c] + O2 + 8 H(+)(in) = 4 Fe(III)-[cytochrome c] + 2 H2O + 4 H(+)(out) [RHEA:11436]
Other members. Genes: ccoP (INR99_10080, A0A8J7K1U4)
